L-methionine biosynthesis via de novo pathway in Sphingobacterium deserti

Class: Amino-acid biosynthesis. Proteins placed by automatic annotation (unreviewed entries).

Sub-pathway: L-homocysteine from O-succinyl-L-homoserine
Step 1 of 1. Genes: metZ (DI53_1270, A0A0B8T4P6)
  O-succinyl-L-homoserine + hydrogen sulfide = L-homocysteine + succinate [RHEA:27826]

Sub-pathway: L-homoserine from L-aspartate
Step 1 of 3: aspartate kinase (EC 2.7.2.4). Genes: DI53_3785 (A0A0B8SYN1), DI53_3536 (A0A0B8SZ18)
  L-aspartate + ATP = 4-phospho-L-aspartate + ADP [RHEA:23776]
Step 1 of 3: aspartate kinase (EC 2.7.2.4); homoserine dehydrogenase (EC 1.1.1.3). Genes: DI53_2386 (A0A0B8T093)
  L-aspartate + ATP = 4-phospho-L-aspartate + ADP [RHEA:23776]
  L-homoserine + NAD(+) = L-aspartate 4-semialdehyde + NADH + H(+) [RHEA:15757]
  L-homoserine + NADP(+) = L-aspartate 4-semialdehyde + NADPH + H(+) [RHEA:15761]
Step 2 of 3: aspartate-semialdehyde dehydrogenase (EC 1.2.1.11). Genes: asd (DI53_1829, A0A0B8T0V5)
  L-aspartate 4-semialdehyde + phosphate + NADP(+) = 4-phospho-L-aspartate + NADPH + H(+) [RHEA:24284]
Step 3 of 3: homoserine dehydrogenase (EC 1.1.1.3). Genes: DI53_3217 (A0A0B8T6M8)
  L-homoserine + NADP(+) = L-aspartate 4-semialdehyde + NADPH + H(+) [RHEA:15761]

Sub-pathway: L-methionine from L-homocysteine (MetE route)
Step 1 of 1: 5-methyltetrahydropteroyltriglutamate--homocysteine S-methyltransferase (EC 2.1.1.14). Genes: metE (DI53_1321, A0A0B8T200)
  5-methyltetrahydropteroyltri-L-glutamate + L-homocysteine = tetrahydropteroyltri-L-glutamate + L-methionine [RHEA:21196]

Sub-pathway: O-acetyl-L-homoserine from L-homoserine
Step 1 of 1: homoserine O-acetyltransferase (EC 2.3.1.31). Genes: metAA (DI53_2724, A0A0B8T060)
  L-homoserine + acetyl-CoA = O-acetyl-L-homoserine + CoA [RHEA:13701]
